Siroheme biosynthesis in Nocardioides luteus

Class: Porphyrin-containing compound metabolism. Proteins placed by automatic annotation (unreviewed entries).

Sub-pathway: sirohydrochlorin from precorrin-2
Step 1 of 1: precorrin-2 dehydrogenase (EC 1.3.1.76). Genes: UG56_015970 (A0A1J4N5J3)
  precorrin-2 + NAD(+) = sirohydrochlorin + NADH + 2 H(+) [RHEA:15613]
